Organism: Chryseobacterium piperi. Proteins placed by automatic annotation (unreviewed entries).

Member: glycine hydroxymethyltransferase (EC 2.1.2.1). Genes: glyA (IQ37_06075, A0A086BKA0)
  (6R)-5,10-methylene-5,6,7,8-tetrahydrofolate + glycine + H2O = (6S)-5,6,7,8-tetrahydrofolate + L-serine [RHEA:15481]
Member: methylenetetrahydrofolate reductase (NADH) (EC 1.5.1.54); methylenetetrahydrofolate reductase [NAD(P)H] (EC 1.5.1.20). Genes: IQ37_12600 (A0A086B8H7)
  (6S)-5-methyl-5,6,7,8-tetrahydrofolate + NAD(+) = (6R)-5,10-methylene-5,6,7,8-tetrahydrofolate + NADH + H(+) [RHEA:19821]
Member: methenyltetrahydrofolate cyclohydrolase (EC 3.5.4.9); methylenetetrahydrofolate dehydrogenase (NADP(+)) (EC 1.5.1.5). Genes: folD (IQ37_16270, A0A086ARI8)
  (6R)-5,10-methenyltetrahydrofolate + H2O = (6R)-10-formyltetrahydrofolate + H(+) [RHEA:23700]
  (6R)-5,10-methylene-5,6,7,8-tetrahydrofolate + NADP(+) = (6R)-5,10-methenyltetrahydrofolate + NADPH [RHEA:22812]

Pathway: tetrahydrofolate interconversion (one-carbon metabolism) in Chryseobacterium piperi.
